L-leucine degradation in Fusarium gaditjirri

Class: Amino-acid degradation. Proteins placed by automatic annotation (unreviewed entries).

Sub-pathway: (S)-3-hydroxy-3-methylglutaryl-CoA from 3-isovaleryl-CoA
Step 2 of 3: methylcrotonoyl-CoA carboxylase (EC 6.4.1.4). Genes: FGADI_8907 (A0A8H4T185)
  3-methylbut-2-enoyl-CoA + hydrogencarbonate + ATP = 3-methyl-(2E)-glutaconyl-CoA + ADP + phosphate + H(+) [RHEA:13589]
